Organism: Malus domestica

Inferred computationally, by protein orthology, from the curated rice pathway; names of forms and residue numbers follow that pathway's proteins.

Steps in order:

Step 1: geranylgeranyl diphosphate+NADPH->dihydrogeranylgeranyl-PP+NADP+
Equation: geranylgeranyl diphosphate + NADPH -> dihydrogeranylgeranyl-PP + NADP+
Takes place in: plastid stroma
Catalyst: Homologues of geranylgeranyl reductase (LOC_OS02G51080.1), oxidoreductase activity, acting on the CH-CH group of donors, NAD or NADP as acceptor (EC 1.3.1)
Where:
  geranylgeranyl diphosphate = 2-trans,6-trans,10-trans-geranylgeranyl diphosphate
  Homologues of geranylgeranyl reductase (LOC_OS02G51080.1) = any of LOC103437824, LOC103424544
Followed by: step 2

Step 2: dihydrogeranylgeranyl-PP+NADPH->tetrahydrogeranylgeranyl-PP+NADP+
Equation: NADPH + dihydrogeranylgeranyl-PP -> tetrahydrogeranylgeranyl-PP + NADP+
Takes place in: plastid stroma
Catalyst: Homologues of geranylgeranyl reductase (LOC_OS02G51080.1), oxidoreductase activity, acting on the CH-CH group of donors, NAD or NADP as acceptor (EC 1.3.1)
Followed by: step 3

Step 3: tetrahydrogeranylgeranyl-PP+NADPH->phytyl-PP+NADP+
Equation: tetrahydrogeranylgeranyl-PP + NADPH -> phytyl-PP + NADP+
Takes place in: plastid stroma
Catalyst: Homologues of geranylgeranyl reductase (LOC_OS02G51080.1), oxidoreductase activity, acting on the CH-CH group of donors, NAD or NADP as acceptor (EC 1.3.1)
Where:
  phytyl-PP = (E)-3,7,11,15-tetramethylhexadec-2-en-1-yl diphosphate

Genes (2): LOC103424544, LOC103437824

These steps make up the pathway: Phytyl-PP biosynthesis
Plant Reactome R-MDO-1119602; GO: phytyl diphosphate biosynthetic process (GO:0033521)

Parent pathway: Secondary metabolism